Organism: Arthrobacter wenxiniae. Proteins placed by automatic annotation (unreviewed entries).

Member: trehalose-phosphatase (EC 3.1.3.12). Genes: otsB (G6034_14680, A0A7Y7III0)
  alpha,alpha-trehalose 6-phosphate + H2O = alpha,alpha-trehalose + phosphate [RHEA:23420]
Other members. Genes: treZ (G6034_04975, A0A7Y7LXE4)

Pathway: trehalose biosynthesis (glycan biosynthesis) in Arthrobacter wenxiniae.
